Lysine metabolism in Clostridium aerotolerans DSM 5434
Subsystem of AGORA2 Clostridium aerotolerans DSM 5434, a genome-scale metabolic model of Clostridium aerotolerans DSM 5434, version 2.01. It holds 5 reactions and 7 genes.

1. L,L-diaminopimelate aminotransferase, EC 2.6.1.83
   LL-2,6-Diaminoheptanedioate + 2-Oxoglutarate <-> L-glutamate + H2O + H+ + 2,3,4,5-Tetrahydrodipicolinate  (cytosol)
   Genes: T546_RS0111405
   MetaNetX MNXR33992

2. diaminopimelate epimerase, EC 5.1.1.7
   LL-2,6-Diaminoheptanedioate <-> meso-2,6-Diaminoheptanedioate  (cytosol)
   Genes: T546_RS0111410 or T546_RS0111485
   MetaNetX MNXR1432

3. diaminopimelate decarboxylase, EC 4.1.1.20
   meso-2,6-Diaminoheptanedioate + H+ -> CO2 + L-lysine  (cytosol)
   Genes: T546_RS0113200 or T546_RS0118380
   MetaNetX MNXR1430

4. lysine decarboxylase, EC 4.1.1.18
   H+ + L-lysine -> 1,5-Diaminopentane + CO2  (cytosol)
   Genes: T546_RS0116340 or T546_RS0120650
   MetaNetX MNXR3346

5. L-2-Amino-6-oxopimelate conversion to 2,3,4,5-Tetrahydrodipicolinate (spontaneous)
   L-2-Amino-6-oxopimelate -> H2O + H+ + 2,3,4,5-Tetrahydrodipicolinate  (cytosol)
   MetaNetX MNXR15641